OMERI04G10910 targets
Oryza meridionalis, PlantRegMap

Method: promoter scan with the factor's binding motif, no further support

Genes with the motif in their promoter (380):
MLO NCRNA_18 NCRNA_1887 NCRNA_29 NCRNA_386 NCRNA_396 NCRNA_489 NCRNA_525 NCRNA_63 NCRNA_698 OMERI01G00430 OMERI01G01880 OMERI01G02190 OMERI01G02310 OMERI01G02520 OMERI01G05150 OMERI01G06340 OMERI01G06410 OMERI01G06450 OMERI01G07810 OMERI01G08320 OMERI01G08370 OMERI01G08600 OMERI01G09130 OMERI01G09740
OMERI01G10760 OMERI01G10830 OMERI01G14910 OMERI01G15100 OMERI01G16190 OMERI01G16660 OMERI01G18350 OMERI01G18680 OMERI01G19050 OMERI01G19200 OMERI01G20490 OMERI01G21520 OMERI01G21990 OMERI01G22850 OMERI01G23380 OMERI01G24200 OMERI01G26300 OMERI01G26310 OMERI01G27530 OMERI01G28990 OMERI01G29240 OMERI01G29270 OMERI01G30130 OMERI01G30480 OMERI01G30780
OMERI01G33380 OMERI01G33710 OMERI01G33830 OMERI01G34410 OMERI01G34870 OMERI01G35380 OMERI01G35390 OMERI01G37280 OMERI01G37330 OMERI01G39870 OMERI01G40110 OMERI01G41020 OMERI02G00690 OMERI02G01210 OMERI02G02120 OMERI02G02240 OMERI02G02260 OMERI02G02370 OMERI02G02990 OMERI02G03750 OMERI02G05410 OMERI02G05930 OMERI02G06050 OMERI02G07060 OMERI02G07490
OMERI02G10200 OMERI02G11690 OMERI02G11700 OMERI02G12640 OMERI02G13210 OMERI02G13560 OMERI02G15340 OMERI02G15380 OMERI02G17270 OMERI02G17460 OMERI02G17680 OMERI02G17780 OMERI02G17820 OMERI02G18670 OMERI02G19310 OMERI02G20450 OMERI02G21190 OMERI02G21860 OMERI02G22650 OMERI02G22810 OMERI02G24440 OMERI02G25100 OMERI02G26060 OMERI02G26230 OMERI02G26370
OMERI02G26540 OMERI02G27260 OMERI02G27720 OMERI02G28290 OMERI02G29220 OMERI02G29620 OMERI02G29660 OMERI02G29820 OMERI02G29840 OMERI02G30500 OMERI02G31090 OMERI02G31290 OMERI02G31610 OMERI02G32270 OMERI02G32970 OMERI02G33390 OMERI02G33470 OMERI02G35040 OMERI02G35130 OMERI02G35600 OMERI02G36190 OMERI02G36370 OMERI03G01210 OMERI03G01240 OMERI03G01590
OMERI03G02080 OMERI03G02400 OMERI03G02540 OMERI03G05910 OMERI03G06110 OMERI03G06330 OMERI03G06360 OMERI03G06370 OMERI03G06740 OMERI03G08160 OMERI03G09220 OMERI03G09230 OMERI03G09940 OMERI03G11790 OMERI03G13790 OMERI03G13970 OMERI03G14440 OMERI03G14680 OMERI03G15720 OMERI03G16320 OMERI03G17760 OMERI03G18320 OMERI03G18330 OMERI03G19550 OMERI03G20720
OMERI03G22350 OMERI03G23510 OMERI03G24540 OMERI03G25030 OMERI03G25890 OMERI03G27160 OMERI03G30590 OMERI03G31070 OMERI03G31150 OMERI03G31890 OMERI03G32180 OMERI03G32570 OMERI03G32610 OMERI03G32940 OMERI03G33370 OMERI03G33470 OMERI03G33860 OMERI03G35280 OMERI03G37870 OMERI03G37890 OMERI04G02260 OMERI04G03960 OMERI04G04180 OMERI04G06100 OMERI04G06260
OMERI04G06580 OMERI04G07860 OMERI04G07970 OMERI04G08790 OMERI04G10000 OMERI04G10350 OMERI04G10570 OMERI04G11300 OMERI04G11880 OMERI04G12600 OMERI04G12660 OMERI04G12800 OMERI04G13020 OMERI04G13350 OMERI04G18730 OMERI04G19070 OMERI04G20060 OMERI04G23670 OMERI04G23750 OMERI04G25260 OMERI05G01980 OMERI05G01990 OMERI05G02020 OMERI05G02810 OMERI05G03160
OMERI05G03370 OMERI05G04530 OMERI05G05220 OMERI05G05400 OMERI05G05970 OMERI05G06720 OMERI05G08910 OMERI05G10910 OMERI05G11580 OMERI05G12620 OMERI05G13330 OMERI05G13580 OMERI05G13740 OMERI05G14570 OMERI05G15000 OMERI05G15150 OMERI05G17360 OMERI05G17570 OMERI05G18040 OMERI05G18480 OMERI05G19300 OMERI05G19820 OMERI05G20540 OMERI05G20860 OMERI05G21170
OMERI05G21530 OMERI05G21650 OMERI05G22930 OMERI05G22940 OMERI05G23410 OMERI06G00650 OMERI06G00910 OMERI06G01460 OMERI06G02600 OMERI06G04280 OMERI06G06410 OMERI06G06800 OMERI06G07070 OMERI06G07320 OMERI06G08050 OMERI06G09190 OMERI06G11940 OMERI06G13370 OMERI06G15780 OMERI06G16250 OMERI06G16570 OMERI06G19650 OMERI06G20020 OMERI06G20430 OMERI06G20440
OMERI06G20820 OMERI06G23520 OMERI06G23740 OMERI06G24040 OMERI06G24210 OMERI06G24970 OMERI06G25820 OMERI06G25890 OMERI06G27100 OMERI07G00420 OMERI07G01160 OMERI07G01370 OMERI07G03440 OMERI07G04290 OMERI07G07390 OMERI07G08020 OMERI07G08260 OMERI07G09570 OMERI07G09900 OMERI07G10570 OMERI07G11790 OMERI07G12020 OMERI07G12190 OMERI07G13350 OMERI07G14130
OMERI07G15020 OMERI07G15370 OMERI07G15510 OMERI07G15540 OMERI07G15900 OMERI07G16430 OMERI07G17540 OMERI07G17990 OMERI07G18340 OMERI07G20390 OMERI07G20830 OMERI07G23430 OMERI07G23440 OMERI08G00070 OMERI08G02820 OMERI08G03890 OMERI08G04280 OMERI08G06170 OMERI08G06620 OMERI08G07570 OMERI08G08110 OMERI08G08770 OMERI08G11060 OMERI08G11260 OMERI08G11680
OMERI08G12010 OMERI08G13650 OMERI08G14400 OMERI08G15090 OMERI08G15880 OMERI08G16480 OMERI08G17330 OMERI08G17670 OMERI08G18040 OMERI09G00740 OMERI09G01420 OMERI09G03180 OMERI09G03300 OMERI09G03960 OMERI09G05810 OMERI09G06500 OMERI09G06790 OMERI09G07220 OMERI09G08180 OMERI09G09710 OMERI09G10190 OMERI09G10200 OMERI09G10340 OMERI09G10960 OMERI09G10970
OMERI09G11140 OMERI09G11340 OMERI09G11930 OMERI09G13530 OMERI10G00740 OMERI10G01940 OMERI10G04210 OMERI10G04990 OMERI10G09230 OMERI10G09530 OMERI10G10260 OMERI10G11140 OMERI10G13400 OMERI10G13420 OMERI10G13660 OMERI10G14320 OMERI10G14560 OMERI11G00040 OMERI11G00730 OMERI11G02280 OMERI11G02310 OMERI11G03260 OMERI11G03990 OMERI11G04750 OMERI11G07610
OMERI11G10560 OMERI11G10760 OMERI11G12430 OMERI11G13280 OMERI11G16060 OMERI11G16770 OMERI11G17200 OMERI11G17240 OMERI11G17580 OMERI11G18240 OMERI11G18280 OMERI11G19030 OMERI11G19500 OMERI12G00540 OMERI12G01100 OMERI12G02340 OMERI12G04430 OMERI12G04510 OMERI12G05450 OMERI12G06930 OMERI12G07120 OMERI12G08520 OMERI12G09230 OMERI12G09300 OMERI12G10310
OMERI12G12250 OMERI12G14550 OMERI12G14770 TRNA_116 TRNA_39
